One subsystem of 16bestgem Pylaiella littoralis, a genome-scale metabolic model of Pylaiella littoralis: 3 reactions and 9 genes.

1. cytochrome-c oxidase
   dioxygen [cytosol] + 4 a reduced cytochrome c6 [cytosol] + 8 H+ [cytosol] => 4 H+ [extracellular] + 4 an oxidized cytochrome c6 [cytosol] + 2 H2O [cytosol]
   Genes: (P_littoralis_Contig212_48_1) or (P_littoralis_Contig453_25_2) or (P_littoralis_Contig75_27_1) or (P_littoralis_Contig125_111_1)

2. RXN1YI0-20
   2 an oxidized cytochrome c6 [cytosol] + a plastoquinol [cytosol] + 2 H+ [extracellular] => 4 H+ [cytosol] + 2 a reduced cytochrome c6 [cytosol] + a plastoquinone [cytosol]
   Genes: P_littoralis_Contig303_76_2

3. RXN1YI0-14
   succinate [extracellular] + a plastoquinone [cytosol] => fumarate [extracellular] + a plastoquinol [cytosol]
   Genes: (P_littoralis_Contig1204_7_1) or (P_littoralis_Contig35_190_1) or (P_littoralis_Contig980_15_1) or (P_littoralis_Contig588_37_1)

Genes: P_littoralis_Contig212_48_1, P_littoralis_Contig453_25_2, P_littoralis_Contig75_27_1, P_littoralis_Contig125_111_1, P_littoralis_Contig1204_7_1, P_littoralis_Contig35_190_1, P_littoralis_Contig980_15_1, P_littoralis_Contig588_37_1, P_littoralis_Contig303_76_2

Subsystem: succinate to chytochrome c oxidase via cytochrome c6